A KEGG organism pathway
Organism: Pseudomonas thivervalensis (Prokaryotes > Bacteria > other Gammaproteobacteria > Pseudomonas)
Genes are placed on KEGG's reference pathway by orthology. The organism may not use every step.
Only part of this genome's gene assignments is listed here.

## Reactions
* Thiamin monophosphate => Thiamin diphosphate. ATP + Thiamin monophosphate <=> ADP + Thiamin diphosphate (R00617, EC 2.7.4.16). Catalysed by thiamine-monophosphate kinase: thiL (CE140_25120).
* Glycine => Iminoglycine. Glycine + Oxygen <=> Iminoglycine + Hydrogen peroxide (R07463, EC 1.4.3.19). Catalysed by glycine oxidase: thiO (CE140_23830).
* D-Glyceraldehyde 3-phosphate + Pyruvate => 1-Deoxy-D-xylulose 5-phosphate. Pyruvate + D-Glyceraldehyde 3-phosphate <=> 1-Deoxy-D-xylulose 5-phosphate + CO2 (R05636, EC 2.2.1.7). Catalysed by 1-deoxy-D-xylulose-5-phosphate synthase: CE140_25090.

Name of this pathway: Thiamine metabolism - Pseudomonas thivervalensis
KEGG pathway pthv00730
Class: Metabolism > Metabolism of cofactors and vitamins
